D-alanine biosynthesis in Legionella bozemanae

Class: Amino-acid biosynthesis. Proteins placed by automatic annotation (unreviewed entries).

Sub-pathway: D-alanine from L-alanine
Step 1 of 1: alanine racemase (EC 5.1.1.1). Genes: alr (Lboz_2775, A0A0W0RJG1)
  L-alanine = D-alanine [RHEA:20249]
